Pathway: Taurine and hypotaurine metabolism - Geovibrio thiophilus
KEGG pathway gtl00430
Organism: Geovibrio thiophilus (Prokaryotes > Bacteria > Deferribacterota > Geovibrio)
Derived from the reference map by orthology, which does not show that the pathway is active here.
Class: Metabolism > Metabolism of other amino acids

## Phosphate acetyltransferase-acetate kinase pathway, acetyl-CoA => acetate (module M00579, complete in this genome)
Step 1: Acetyl-CoA <=> Acetyl phosphate. Acetyl-CoA + Orthophosphate <=> CoA + Acetyl phosphate (R00230, EC 2.3.1.8). Catalysed by phosphate acetyltransferase: pta (EP073_01970).
Step 2: Acetyl phosphate <=> Acetate. ATP + Acetate <=> ADP + Acetyl phosphate (R00315, EC 2.7.2.1). Catalysed by acetate kinase: EP073_01975.

## Further reactions
  L-Glutamate => 2-Oxoglutarate. L-Glutamate + NAD+ + H2O <=> 2-Oxoglutarate + Ammonia + NADH + H+ (R00243, EC 1.4.1.2). Catalysed by glutamate dehydrogenase: EP073_10115.

## Modules complete in this genome
  Phosphate acetyltransferase-acetate kinase pathway, acetyl-CoA => acetate (M00579)
